MapMan bin: Photosynthesis > photophosphorylation > chlororespiration > NADH dehydrogenase-like (NDH) complex > subcomplex A > component NdhJ
Species: Capsicum annuum
Database: MapMan bin assignment (PLAZA 5.0)
Identifier: 1.1.8.1.2.3
Parent bin: Photosynthesis > photophosphorylation > chlororespiration > NADH dehydrogenase-like (NDH) complex > subcomplex A

Genes assigned to this bin (4):
- CAN.G170.11
- CAN.G91.9
- CAN.G1183.6
- CAN.G219.25
